Organism: Butyrivibrio fibrisolvens DSM 3071. Proteins placed by automatic annotation (unreviewed entries).

Sub-pathway: alpha-ribazole from 5,6-dimethylbenzimidazole
Step 1 of 2: nicotinate-nucleotide--dimethylbenzimidazole phosphoribosyltransferase (EC 2.4.2.21). Genes: SAMN02745229_01980 (A0A1M5Z402)
  5,6-dimethylbenzimidazole + nicotinate beta-D-ribonucleotide = alpha-ribazole 5'-phosphate + nicotinate + H(+) [RHEA:11196]

Pathway: alpha-ribazole biosynthesis (nucleoside biosynthesis) in Butyrivibrio fibrisolvens DSM 3071.
